L-phenylalanine degradation in Phytophthora kernoviae

Class: Amino-acid degradation. Proteins placed by automatic annotation (unreviewed entries).

Sub-pathway: acetoacetate and fumarate from L-phenylalanine
Step 6 of 6: fumarylacetoacetase (EC 3.7.1.2). Genes: BBO99_00009099 (A0A3R7KF05)
  4-fumarylacetoacetate + H2O = acetoacetate + fumarate + H(+) [RHEA:10244]

Not placed at a step:
Other members. Genes: BBO99_00003933 (A0A3R7J410)
